Reactions with no subsystem in Kluyveromyces marxianus (part 16 of 17)
Subsystem of ecModel_batch (Yeast-Species-GEMs, ec_Kluyveromyces_marxianus_GEM), a genome-scale metabolic model of Kluyveromyces marxianus. It holds 3332 reactions and 596 genes.

- episteryl palmitoleate [endoplasmic reticulum membrane] -> episteryl palmitoleate [lipid particle]. episteryl palmitoleate transport, ER membrane-lipid particle, no gene assigned.
- episteryl palmitoleate [lipid particle] -> episteryl palmitoleate [endoplasmic reticulum membrane]. episteryl palmitoleate transport, ER membrane-lipid particle (reversible), no gene assigned.
- episteryl oleate [endoplasmic reticulum membrane] -> episteryl oleate [lipid particle]. episteryl oleate transport, ER membrane-lipid particle, no gene assigned.
- episteryl oleate [lipid particle] -> episteryl oleate [endoplasmic reticulum membrane]. episteryl oleate transport, ER membrane-lipid particle (reversible), no gene assigned.
- fecosteryl palmitoleate [endoplasmic reticulum membrane] -> fecosteryl palmitoleate [lipid particle]. fecosteryl palmitoleate transport, ER membrane-lipid particle, no gene assigned.
- fecosteryl palmitoleate [lipid particle] -> fecosteryl palmitoleate [endoplasmic reticulum membrane]. fecosteryl palmitoleate transport, ER membrane-lipid particle (reversible), no gene assigned.
- fecosteryl oleate [endoplasmic reticulum membrane] -> fecosteryl oleate [lipid particle]. fecosteryl oleate transport, ER membrane-lipid particle, no gene assigned.
- fecosteryl oleate [lipid particle] -> fecosteryl oleate [endoplasmic reticulum membrane]. fecosteryl oleate transport, ER membrane-lipid particle (reversible), no gene assigned.
- lanosteryl palmitoleate [endoplasmic reticulum membrane] -> lanosteryl palmitoleate [lipid particle]. lanosteryl palmitoleate transport, ER membrane-lipid particle, no gene assigned.
- lanosteryl palmitoleate [lipid particle] -> lanosteryl palmitoleate [endoplasmic reticulum membrane]. lanosteryl palmitoleate transport, ER membrane-lipid particle (reversible), no gene assigned.
- lanosteryl oleate [endoplasmic reticulum membrane] -> lanosteryl oleate [lipid particle]. lanosteryl oleate transport, ER membrane-lipid particle, no gene assigned.
- lanosteryl oleate [lipid particle] -> lanosteryl oleate [endoplasmic reticulum membrane]. lanosteryl oleate transport, ER membrane-lipid particle (reversible), no gene assigned.
- zymosteryl palmitoleate [endoplasmic reticulum membrane] -> zymosteryl palmitoleate [lipid particle]. zymosteryl palmitoleate transport, ER membrane-lipid particle, no gene assigned.
- zymosteryl palmitoleate [lipid particle] -> zymosteryl palmitoleate [endoplasmic reticulum membrane]. zymosteryl palmitoleate transport, ER membrane-lipid particle (reversible), no gene assigned.
- zymosteryl palmitoleate [endoplasmic reticulum membrane] -> zymosteryl palmitoleate [cell envelope]. zymosteryl palmitoleate transport, ER membrane-cell envelope, no gene assigned.
- zymosteryl palmitoleate [cell envelope] -> zymosteryl palmitoleate [endoplasmic reticulum membrane]. zymosteryl palmitoleate transport, ER membrane-cell envelope (reversible), no gene assigned.
- zymosteryl oleate [endoplasmic reticulum membrane] -> zymosteryl oleate [lipid particle]. zymosteryl oleate transport, ER membrane-lipid particle, no gene assigned.
- zymosteryl oleate [lipid particle] -> zymosteryl oleate [endoplasmic reticulum membrane]. zymosteryl oleate transport, ER membrane-lipid particle (reversible), no gene assigned.
- zymosteryl oleate [endoplasmic reticulum membrane] -> zymosteryl oleate [cell envelope]. zymosteryl oleate transport, ER membrane-cell envelope, no gene assigned.
- zymosteryl oleate [cell envelope] -> zymosteryl oleate [endoplasmic reticulum membrane]. zymosteryl oleate transport, ER membrane-cell envelope (reversible), no gene assigned.
- phosphatidylethanolamine (1-16:0, 2-16:1) [endoplasmic reticulum membrane] -> phosphatidylethanolamine (1-16:0, 2-16:1) [lipid particle]. phosphatidylethanolamine (1-16:0, 2-16:1) transport, ER membrane-lipid particle, no gene assigned.
- phosphatidylethanolamine (1-16:0, 2-16:1) [lipid particle] -> phosphatidylethanolamine (1-16:0, 2-16:1) [endoplasmic reticulum membrane]. phosphatidylethanolamine (1-16:0, 2-16:1) transport, ER membrane-lipid particle (reversible), no gene assigned.
- phosphatidylethanolamine (1-16:0, 2-16:1) [endoplasmic reticulum membrane] -> phosphatidylethanolamine (1-16:0, 2-16:1) [cell envelope]. phosphatidylethanolamine (1-16:0, 2-16:1) transport, ER membrane-cell envelope, encoded by DRS2.
- phosphatidylethanolamine (1-16:0, 2-16:1) [cell envelope] -> phosphatidylethanolamine (1-16:0, 2-16:1) [endoplasmic reticulum membrane]. phosphatidylethanolamine (1-16:0, 2-16:1) transport, ER membrane-cell envelope (reversible), encoded by DRS2.
- phosphatidylethanolamine (1-16:0, 2-16:1) [endoplasmic reticulum membrane] -> phosphatidylethanolamine (1-16:0, 2-16:1) [mitochondrial membrane]. phosphatidylethanolamine (1-16:0, 2-16:1) transport, mitochondrial membrane-ER membrane (reversible), no gene assigned.
- phosphatidylethanolamine (1-16:0, 2-16:1) [mitochondrial membrane] -> phosphatidylethanolamine (1-16:0, 2-16:1) [endoplasmic reticulum membrane]. phosphatidylethanolamine (1-16:0, 2-16:1) transport, mitochondrial membrane-ER membrane, no gene assigned.
- phosphatidylethanolamine (1-16:0, 2-16:1) [endoplasmic reticulum membrane] -> phosphatidylethanolamine (1-16:0, 2-16:1) [Golgi membrane]. phosphatidylethanolamine (1-16:0, 2-16:1) transport, Golgi membrane-ER membrane (reversible), encoded by DRS2.
- phosphatidylethanolamine (1-16:0, 2-16:1) [Golgi membrane] -> phosphatidylethanolamine (1-16:0, 2-16:1) [endoplasmic reticulum membrane]. phosphatidylethanolamine (1-16:0, 2-16:1) transport, Golgi membrane-ER membrane, encoded by DRS2.
- phosphatidylethanolamine (1-16:0, 2-16:1) [endoplasmic reticulum membrane] -> phosphatidylethanolamine (1-16:0, 2-16:1) [vacuolar membrane]. phosphatidylethanolamine (1-16:0, 2-16:1) transport, vacuolar membrane-ER membrane (reversible), no gene assigned.
- phosphatidylethanolamine (1-16:0, 2-16:1) [vacuolar membrane] -> phosphatidylethanolamine (1-16:0, 2-16:1) [endoplasmic reticulum membrane]. phosphatidylethanolamine (1-16:0, 2-16:1) transport, vacuolar membrane-ER membrane, no gene assigned.
- phosphatidylethanolamine (1-16:1, 2-16:1) [endoplasmic reticulum membrane] -> phosphatidylethanolamine (1-16:1, 2-16:1) [lipid particle]. phosphatidylethanolamine (1-16:1, 2-16:1) transport, ER membrane-lipid particle, no gene assigned.
- phosphatidylethanolamine (1-16:1, 2-16:1) [lipid particle] -> phosphatidylethanolamine (1-16:1, 2-16:1) [endoplasmic reticulum membrane]. phosphatidylethanolamine (1-16:1, 2-16:1) transport, ER membrane-lipid particle (reversible), no gene assigned.
- phosphatidylethanolamine (1-16:1, 2-16:1) [endoplasmic reticulum membrane] -> phosphatidylethanolamine (1-16:1, 2-16:1) [cell envelope]. phosphatidylethanolamine (1-16:1, 2-16:1) transport, ER membrane-cell envelope, encoded by DRS2.
- phosphatidylethanolamine (1-16:1, 2-16:1) [cell envelope] -> phosphatidylethanolamine (1-16:1, 2-16:1) [endoplasmic reticulum membrane]. phosphatidylethanolamine (1-16:1, 2-16:1) transport, ER membrane-cell envelope (reversible), encoded by DRS2.
- phosphatidylethanolamine (1-16:1, 2-16:1) [endoplasmic reticulum membrane] -> phosphatidylethanolamine (1-16:1, 2-16:1) [mitochondrial membrane]. phosphatidylethanolamine (1-16:1, 2-16:1) transport, mitochondrial membrane-ER membrane (reversible), no gene assigned.
- phosphatidylethanolamine (1-16:1, 2-16:1) [mitochondrial membrane] -> phosphatidylethanolamine (1-16:1, 2-16:1) [endoplasmic reticulum membrane]. phosphatidylethanolamine (1-16:1, 2-16:1) transport, mitochondrial membrane-ER membrane, no gene assigned.
- phosphatidylethanolamine (1-16:1, 2-16:1) [endoplasmic reticulum membrane] -> phosphatidylethanolamine (1-16:1, 2-16:1) [Golgi membrane]. phosphatidylethanolamine (1-16:1, 2-16:1) transport, Golgi membrane-ER membrane (reversible), encoded by DRS2.
- phosphatidylethanolamine (1-16:1, 2-16:1) [Golgi membrane] -> phosphatidylethanolamine (1-16:1, 2-16:1) [endoplasmic reticulum membrane]. phosphatidylethanolamine (1-16:1, 2-16:1) transport, Golgi membrane-ER membrane, encoded by DRS2.
- phosphatidylethanolamine (1-16:1, 2-16:1) [endoplasmic reticulum membrane] -> phosphatidylethanolamine (1-16:1, 2-16:1) [vacuolar membrane]. phosphatidylethanolamine (1-16:1, 2-16:1) transport, vacuolar membrane-ER membrane (reversible), no gene assigned.
- phosphatidylethanolamine (1-16:1, 2-16:1) [vacuolar membrane] -> phosphatidylethanolamine (1-16:1, 2-16:1) [endoplasmic reticulum membrane]. phosphatidylethanolamine (1-16:1, 2-16:1) transport, vacuolar membrane-ER membrane, no gene assigned.
- phosphatidylethanolamine (1-18:0, 2-16:1) [endoplasmic reticulum membrane] -> phosphatidylethanolamine (1-18:0, 2-16:1) [lipid particle]. phosphatidylethanolamine (1-18:0, 2-16:1) transport, ER membrane-lipid particle, no gene assigned.
- phosphatidylethanolamine (1-18:0, 2-16:1) [lipid particle] -> phosphatidylethanolamine (1-18:0, 2-16:1) [endoplasmic reticulum membrane]. phosphatidylethanolamine (1-18:0, 2-16:1) transport, ER membrane-lipid particle (reversible), no gene assigned.
- phosphatidylethanolamine (1-18:0, 2-16:1) [endoplasmic reticulum membrane] -> phosphatidylethanolamine (1-18:0, 2-16:1) [cell envelope]. phosphatidylethanolamine (1-18:0, 2-16:1) transport, ER membrane-cell envelope, encoded by DRS2.
- phosphatidylethanolamine (1-18:0, 2-16:1) [cell envelope] -> phosphatidylethanolamine (1-18:0, 2-16:1) [endoplasmic reticulum membrane]. phosphatidylethanolamine (1-18:0, 2-16:1) transport, ER membrane-cell envelope (reversible), encoded by DRS2.
- phosphatidylethanolamine (1-18:0, 2-16:1) [endoplasmic reticulum membrane] -> phosphatidylethanolamine (1-18:0, 2-16:1) [mitochondrial membrane]. phosphatidylethanolamine (1-18:0, 2-16:1) transport, mitochondrial membrane-ER membrane (reversible), no gene assigned.
- phosphatidylethanolamine (1-18:0, 2-16:1) [mitochondrial membrane] -> phosphatidylethanolamine (1-18:0, 2-16:1) [endoplasmic reticulum membrane]. phosphatidylethanolamine (1-18:0, 2-16:1) transport, mitochondrial membrane-ER membrane, no gene assigned.
- phosphatidylethanolamine (1-18:0, 2-16:1) [endoplasmic reticulum membrane] -> phosphatidylethanolamine (1-18:0, 2-16:1) [Golgi membrane]. phosphatidylethanolamine (1-18:0, 2-16:1) transport, Golgi membrane-ER membrane (reversible), encoded by DRS2.
- phosphatidylethanolamine (1-18:0, 2-16:1) [Golgi membrane] -> phosphatidylethanolamine (1-18:0, 2-16:1) [endoplasmic reticulum membrane]. phosphatidylethanolamine (1-18:0, 2-16:1) transport, Golgi membrane-ER membrane, encoded by DRS2.
- phosphatidylethanolamine (1-18:0, 2-16:1) [endoplasmic reticulum membrane] -> phosphatidylethanolamine (1-18:0, 2-16:1) [vacuolar membrane]. phosphatidylethanolamine (1-18:0, 2-16:1) transport, vacuolar membrane-ER membrane (reversible), no gene assigned.
- phosphatidylethanolamine (1-18:0, 2-16:1) [vacuolar membrane] -> phosphatidylethanolamine (1-18:0, 2-16:1) [endoplasmic reticulum membrane]. phosphatidylethanolamine (1-18:0, 2-16:1) transport, vacuolar membrane-ER membrane, no gene assigned.
- phosphatidylethanolamine (1-18:1, 2-16:1) [endoplasmic reticulum membrane] -> phosphatidylethanolamine (1-18:1, 2-16:1) [lipid particle]. phosphatidylethanolamine (1-18:1, 2-16:1) transport, ER membrane-lipid particle, no gene assigned.
- phosphatidylethanolamine (1-18:1, 2-16:1) [lipid particle] -> phosphatidylethanolamine (1-18:1, 2-16:1) [endoplasmic reticulum membrane]. phosphatidylethanolamine (1-18:1, 2-16:1) transport, ER membrane-lipid particle (reversible), no gene assigned.
- phosphatidylethanolamine (1-18:1, 2-16:1) [endoplasmic reticulum membrane] -> phosphatidylethanolamine (1-18:1, 2-16:1) [cell envelope]. phosphatidylethanolamine (1-18:1, 2-16:1) transport, ER membrane-cell envelope, encoded by DRS2.
- phosphatidylethanolamine (1-18:1, 2-16:1) [cell envelope] -> phosphatidylethanolamine (1-18:1, 2-16:1) [endoplasmic reticulum membrane]. phosphatidylethanolamine (1-18:1, 2-16:1) transport, ER membrane-cell envelope (reversible), encoded by DRS2.
- phosphatidylethanolamine (1-18:1, 2-16:1) [endoplasmic reticulum membrane] -> phosphatidylethanolamine (1-18:1, 2-16:1) [mitochondrial membrane]. phosphatidylethanolamine (1-18:1, 2-16:1) transport, mitochondrial membrane-ER membrane (reversible), no gene assigned.
- phosphatidylethanolamine (1-18:1, 2-16:1) [mitochondrial membrane] -> phosphatidylethanolamine (1-18:1, 2-16:1) [endoplasmic reticulum membrane]. phosphatidylethanolamine (1-18:1, 2-16:1) transport, mitochondrial membrane-ER membrane, no gene assigned.
- phosphatidylethanolamine (1-18:1, 2-16:1) [endoplasmic reticulum membrane] -> phosphatidylethanolamine (1-18:1, 2-16:1) [Golgi membrane]. phosphatidylethanolamine (1-18:1, 2-16:1) transport, Golgi membrane-ER membrane (reversible), encoded by DRS2.
- phosphatidylethanolamine (1-18:1, 2-16:1) [Golgi membrane] -> phosphatidylethanolamine (1-18:1, 2-16:1) [endoplasmic reticulum membrane]. phosphatidylethanolamine (1-18:1, 2-16:1) transport, Golgi membrane-ER membrane, encoded by DRS2.
- phosphatidylethanolamine (1-18:1, 2-16:1) [endoplasmic reticulum membrane] -> phosphatidylethanolamine (1-18:1, 2-16:1) [vacuolar membrane]. phosphatidylethanolamine (1-18:1, 2-16:1) transport, vacuolar membrane-ER membrane (reversible), no gene assigned.
- phosphatidylethanolamine (1-18:1, 2-16:1) [vacuolar membrane] -> phosphatidylethanolamine (1-18:1, 2-16:1) [endoplasmic reticulum membrane]. phosphatidylethanolamine (1-18:1, 2-16:1) transport, vacuolar membrane-ER membrane, no gene assigned.
- phosphatidylethanolamine (1-16:0, 2-18:1) [endoplasmic reticulum membrane] -> phosphatidylethanolamine (1-16:0, 2-18:1) [lipid particle]. phosphatidylethanolamine (1-16:0, 2-18:1) transport, ER membrane-lipid particle, no gene assigned.
- phosphatidylethanolamine (1-16:0, 2-18:1) [lipid particle] -> phosphatidylethanolamine (1-16:0, 2-18:1) [endoplasmic reticulum membrane]. phosphatidylethanolamine (1-16:0, 2-18:1) transport, ER membrane-lipid particle (reversible), no gene assigned.
- phosphatidylethanolamine (1-16:0, 2-18:1) [endoplasmic reticulum membrane] -> phosphatidylethanolamine (1-16:0, 2-18:1) [cell envelope]. phosphatidylethanolamine (1-16:0, 2-18:1) transport, ER membrane-cell envelope, encoded by DRS2.
- phosphatidylethanolamine (1-16:0, 2-18:1) [cell envelope] -> phosphatidylethanolamine (1-16:0, 2-18:1) [endoplasmic reticulum membrane]. phosphatidylethanolamine (1-16:0, 2-18:1) transport, ER membrane-cell envelope (reversible), encoded by DRS2.
- phosphatidylethanolamine (1-16:0, 2-18:1) [endoplasmic reticulum membrane] -> phosphatidylethanolamine (1-16:0, 2-18:1) [mitochondrial membrane]. phosphatidylethanolamine (1-16:0, 2-18:1) transport, mitochondrial membrane-ER membrane (reversible), no gene assigned.
- phosphatidylethanolamine (1-16:0, 2-18:1) [mitochondrial membrane] -> phosphatidylethanolamine (1-16:0, 2-18:1) [endoplasmic reticulum membrane]. phosphatidylethanolamine (1-16:0, 2-18:1) transport, mitochondrial membrane-ER membrane, no gene assigned.
- phosphatidylethanolamine (1-16:0, 2-18:1) [endoplasmic reticulum membrane] -> phosphatidylethanolamine (1-16:0, 2-18:1) [Golgi membrane]. phosphatidylethanolamine (1-16:0, 2-18:1) transport, Golgi membrane-ER membrane (reversible), encoded by DRS2.
- phosphatidylethanolamine (1-16:0, 2-18:1) [Golgi membrane] -> phosphatidylethanolamine (1-16:0, 2-18:1) [endoplasmic reticulum membrane]. phosphatidylethanolamine (1-16:0, 2-18:1) transport, Golgi membrane-ER membrane, encoded by DRS2.
- phosphatidylethanolamine (1-16:0, 2-18:1) [endoplasmic reticulum membrane] -> phosphatidylethanolamine (1-16:0, 2-18:1) [vacuolar membrane]. phosphatidylethanolamine (1-16:0, 2-18:1) transport, vacuolar membrane-ER membrane (reversible), no gene assigned.
- phosphatidylethanolamine (1-16:0, 2-18:1) [vacuolar membrane] -> phosphatidylethanolamine (1-16:0, 2-18:1) [endoplasmic reticulum membrane]. phosphatidylethanolamine (1-16:0, 2-18:1) transport, vacuolar membrane-ER membrane, no gene assigned.
- phosphatidylethanolamine (1-16:1, 2-18:1) [endoplasmic reticulum membrane] -> phosphatidylethanolamine (1-16:1, 2-18:1) [lipid particle]. phosphatidylethanolamine (1-16:1, 2-18:1) transport, ER membrane-lipid particle, no gene assigned.
- phosphatidylethanolamine (1-16:1, 2-18:1) [lipid particle] -> phosphatidylethanolamine (1-16:1, 2-18:1) [endoplasmic reticulum membrane]. phosphatidylethanolamine (1-16:1, 2-18:1) transport, ER membrane-lipid particle (reversible), no gene assigned.
- phosphatidylethanolamine (1-16:1, 2-18:1) [endoplasmic reticulum membrane] -> phosphatidylethanolamine (1-16:1, 2-18:1) [cell envelope]. phosphatidylethanolamine (1-16:1, 2-18:1) transport, ER membrane-cell envelope, encoded by DRS2.
- phosphatidylethanolamine (1-16:1, 2-18:1) [cell envelope] -> phosphatidylethanolamine (1-16:1, 2-18:1) [endoplasmic reticulum membrane]. phosphatidylethanolamine (1-16:1, 2-18:1) transport, ER membrane-cell envelope (reversible), encoded by DRS2.
- phosphatidylethanolamine (1-16:1, 2-18:1) [endoplasmic reticulum membrane] -> phosphatidylethanolamine (1-16:1, 2-18:1) [mitochondrial membrane]. phosphatidylethanolamine (1-16:1, 2-18:1) transport, mitochondrial membrane-ER membrane (reversible), no gene assigned.
- phosphatidylethanolamine (1-16:1, 2-18:1) [mitochondrial membrane] -> phosphatidylethanolamine (1-16:1, 2-18:1) [endoplasmic reticulum membrane]. phosphatidylethanolamine (1-16:1, 2-18:1) transport, mitochondrial membrane-ER membrane, no gene assigned.
- phosphatidylethanolamine (1-16:1, 2-18:1) [endoplasmic reticulum membrane] -> phosphatidylethanolamine (1-16:1, 2-18:1) [Golgi membrane]. phosphatidylethanolamine (1-16:1, 2-18:1) transport, Golgi membrane-ER membrane (reversible), encoded by DRS2.
- phosphatidylethanolamine (1-16:1, 2-18:1) [Golgi membrane] -> phosphatidylethanolamine (1-16:1, 2-18:1) [endoplasmic reticulum membrane]. phosphatidylethanolamine (1-16:1, 2-18:1) transport, Golgi membrane-ER membrane, encoded by DRS2.
- phosphatidylethanolamine (1-16:1, 2-18:1) [endoplasmic reticulum membrane] -> phosphatidylethanolamine (1-16:1, 2-18:1) [vacuolar membrane]. phosphatidylethanolamine (1-16:1, 2-18:1) transport, vacuolar membrane-ER membrane (reversible), no gene assigned.
- phosphatidylethanolamine (1-16:1, 2-18:1) [vacuolar membrane] -> phosphatidylethanolamine (1-16:1, 2-18:1) [endoplasmic reticulum membrane]. phosphatidylethanolamine (1-16:1, 2-18:1) transport, vacuolar membrane-ER membrane, no gene assigned.
- phosphatidylethanolamine (1-18:0, 2-18:1) [endoplasmic reticulum membrane] -> phosphatidylethanolamine (1-18:0, 2-18:1) [lipid particle]. phosphatidylethanolamine (1-18:0, 2-18:1) transport, ER membrane-lipid particle, no gene assigned.
- phosphatidylethanolamine (1-18:0, 2-18:1) [lipid particle] -> phosphatidylethanolamine (1-18:0, 2-18:1) [endoplasmic reticulum membrane]. phosphatidylethanolamine (1-18:0, 2-18:1) transport, ER membrane-lipid particle (reversible), no gene assigned.
- phosphatidylethanolamine (1-18:0, 2-18:1) [endoplasmic reticulum membrane] -> phosphatidylethanolamine (1-18:0, 2-18:1) [cell envelope]. phosphatidylethanolamine (1-18:0, 2-18:1) transport, ER membrane-cell envelope, encoded by DRS2.
- phosphatidylethanolamine (1-18:0, 2-18:1) [cell envelope] -> phosphatidylethanolamine (1-18:0, 2-18:1) [endoplasmic reticulum membrane]. phosphatidylethanolamine (1-18:0, 2-18:1) transport, ER membrane-cell envelope (reversible), encoded by DRS2.
- phosphatidylethanolamine (1-18:0, 2-18:1) [endoplasmic reticulum membrane] -> phosphatidylethanolamine (1-18:0, 2-18:1) [mitochondrial membrane]. phosphatidylethanolamine (1-18:0, 2-18:1) transport, mitochondrial membrane-ER membrane (reversible), no gene assigned.
- phosphatidylethanolamine (1-18:0, 2-18:1) [mitochondrial membrane] -> phosphatidylethanolamine (1-18:0, 2-18:1) [endoplasmic reticulum membrane]. phosphatidylethanolamine (1-18:0, 2-18:1) transport, mitochondrial membrane-ER membrane, no gene assigned.
- phosphatidylethanolamine (1-18:0, 2-18:1) [endoplasmic reticulum membrane] -> phosphatidylethanolamine (1-18:0, 2-18:1) [Golgi membrane]. phosphatidylethanolamine (1-18:0, 2-18:1) transport, Golgi membrane-ER membrane (reversible), encoded by DRS2.
- phosphatidylethanolamine (1-18:0, 2-18:1) [Golgi membrane] -> phosphatidylethanolamine (1-18:0, 2-18:1) [endoplasmic reticulum membrane]. phosphatidylethanolamine (1-18:0, 2-18:1) transport, Golgi membrane-ER membrane, encoded by DRS2.
- phosphatidylethanolamine (1-18:0, 2-18:1) [endoplasmic reticulum membrane] -> phosphatidylethanolamine (1-18:0, 2-18:1) [vacuolar membrane]. phosphatidylethanolamine (1-18:0, 2-18:1) transport, vacuolar membrane-ER membrane (reversible), no gene assigned.
- phosphatidylethanolamine (1-18:0, 2-18:1) [vacuolar membrane] -> phosphatidylethanolamine (1-18:0, 2-18:1) [endoplasmic reticulum membrane]. phosphatidylethanolamine (1-18:0, 2-18:1) transport, vacuolar membrane-ER membrane, no gene assigned.
- phosphatidylethanolamine (1-18:1, 2-18:1) [endoplasmic reticulum membrane] -> phosphatidylethanolamine (1-18:1, 2-18:1) [lipid particle]. phosphatidylethanolamine (1-18:1, 2-18:1) transport, ER membrane-lipid particle, no gene assigned.
- phosphatidylethanolamine (1-18:1, 2-18:1) [lipid particle] -> phosphatidylethanolamine (1-18:1, 2-18:1) [endoplasmic reticulum membrane]. phosphatidylethanolamine (1-18:1, 2-18:1) transport, ER membrane-lipid particle (reversible), no gene assigned.
- phosphatidylethanolamine (1-18:1, 2-18:1) [endoplasmic reticulum membrane] -> phosphatidylethanolamine (1-18:1, 2-18:1) [cell envelope]. phosphatidylethanolamine (1-18:1, 2-18:1) transport, ER membrane-cell envelope, encoded by DRS2.
- phosphatidylethanolamine (1-18:1, 2-18:1) [cell envelope] -> phosphatidylethanolamine (1-18:1, 2-18:1) [endoplasmic reticulum membrane]. phosphatidylethanolamine (1-18:1, 2-18:1) transport, ER membrane-cell envelope (reversible), encoded by DRS2.
- phosphatidylethanolamine (1-18:1, 2-18:1) [endoplasmic reticulum membrane] -> phosphatidylethanolamine (1-18:1, 2-18:1) [mitochondrial membrane]. phosphatidylethanolamine (1-18:1, 2-18:1) transport, mitochondrial membrane-ER membrane (reversible), no gene assigned.
- phosphatidylethanolamine (1-18:1, 2-18:1) [mitochondrial membrane] -> phosphatidylethanolamine (1-18:1, 2-18:1) [endoplasmic reticulum membrane]. phosphatidylethanolamine (1-18:1, 2-18:1) transport, mitochondrial membrane-ER membrane, no gene assigned.
- phosphatidylethanolamine (1-18:1, 2-18:1) [endoplasmic reticulum membrane] -> phosphatidylethanolamine (1-18:1, 2-18:1) [Golgi membrane]. phosphatidylethanolamine (1-18:1, 2-18:1) transport, Golgi membrane-ER membrane (reversible), encoded by DRS2.
- phosphatidylethanolamine (1-18:1, 2-18:1) [Golgi membrane] -> phosphatidylethanolamine (1-18:1, 2-18:1) [endoplasmic reticulum membrane]. phosphatidylethanolamine (1-18:1, 2-18:1) transport, Golgi membrane-ER membrane, encoded by DRS2.
- phosphatidylethanolamine (1-18:1, 2-18:1) [endoplasmic reticulum membrane] -> phosphatidylethanolamine (1-18:1, 2-18:1) [vacuolar membrane]. phosphatidylethanolamine (1-18:1, 2-18:1) transport, vacuolar membrane-ER membrane (reversible), no gene assigned.
- phosphatidylethanolamine (1-18:1, 2-18:1) [vacuolar membrane] -> phosphatidylethanolamine (1-18:1, 2-18:1) [endoplasmic reticulum membrane]. phosphatidylethanolamine (1-18:1, 2-18:1) transport, vacuolar membrane-ER membrane, no gene assigned.
- 1-acylglycerophosphocholine (16:0) [endoplasmic reticulum membrane] -> 1-acylglycerophosphocholine (16:0) [lipid particle]. 1-acylglycerophosphocholine (16:0) transport, ER membrane-lipid particle, no gene assigned.
- 1-acylglycerophosphocholine (16:0) [lipid particle] -> 1-acylglycerophosphocholine (16:0) [endoplasmic reticulum membrane]. 1-acylglycerophosphocholine (16:0) transport, ER membrane-lipid particle (reversible), no gene assigned.
- 1-acylglycerophosphocholine (16:1) [endoplasmic reticulum membrane] -> 1-acylglycerophosphocholine (16:1) [lipid particle]. 1-acylglycerophosphocholine (16:1) transport, ER membrane-lipid particle, no gene assigned.
- 1-acylglycerophosphocholine (16:1) [lipid particle] -> 1-acylglycerophosphocholine (16:1) [endoplasmic reticulum membrane]. 1-acylglycerophosphocholine (16:1) transport, ER membrane-lipid particle (reversible), no gene assigned.
- 1-acylglycerophosphocholine (18:0) [endoplasmic reticulum membrane] -> 1-acylglycerophosphocholine (18:0) [lipid particle]. 1-acylglycerophosphocholine (18:0) transport, ER membrane-lipid particle, no gene assigned.
- 1-acylglycerophosphocholine (18:0) [lipid particle] -> 1-acylglycerophosphocholine (18:0) [endoplasmic reticulum membrane]. 1-acylglycerophosphocholine (18:0) transport, ER membrane-lipid particle (reversible), no gene assigned.
- 1-acylglycerophosphocholine (18:1) [endoplasmic reticulum membrane] -> 1-acylglycerophosphocholine (18:1) [lipid particle]. 1-acylglycerophosphocholine (18:1) transport, ER membrane-lipid particle, no gene assigned.
- 1-acylglycerophosphocholine (18:1) [lipid particle] -> 1-acylglycerophosphocholine (18:1) [endoplasmic reticulum membrane]. 1-acylglycerophosphocholine (18:1) transport, ER membrane-lipid particle (reversible), no gene assigned.
- 1-acylglycerophosphoethanolamine (16:0) [endoplasmic reticulum membrane] -> 1-acylglycerophosphoethanolamine (16:0) [lipid particle]. 1-acylglycerophosphoethanolamine (16:0) transport, ER membrane-lipid particle, no gene assigned.
- 1-acylglycerophosphoethanolamine (16:0) [lipid particle] -> 1-acylglycerophosphoethanolamine (16:0) [endoplasmic reticulum membrane]. 1-acylglycerophosphoethanolamine (16:0) transport, ER membrane-lipid particle (reversible), no gene assigned.
- 1-acylglycerophosphoethanolamine (16:1) [endoplasmic reticulum membrane] -> 1-acylglycerophosphoethanolamine (16:1) [lipid particle]. 1-acylglycerophosphoethanolamine (16:1) transport, ER membrane-lipid particle, no gene assigned.
- 1-acylglycerophosphoethanolamine (16:1) [lipid particle] -> 1-acylglycerophosphoethanolamine (16:1) [endoplasmic reticulum membrane]. 1-acylglycerophosphoethanolamine (16:1) transport, ER membrane-lipid particle (reversible), no gene assigned.
- 1-acylglycerophosphoethanolamine (18:0) [endoplasmic reticulum membrane] -> 1-acylglycerophosphoethanolamine (18:0) [lipid particle]. 1-acylglycerophosphoethanolamine (18:0) transport, ER membrane-lipid particle, no gene assigned.
- 1-acylglycerophosphoethanolamine (18:0) [lipid particle] -> 1-acylglycerophosphoethanolamine (18:0) [endoplasmic reticulum membrane]. 1-acylglycerophosphoethanolamine (18:0) transport, ER membrane-lipid particle (reversible), no gene assigned.
- 1-acylglycerophosphoethanolamine (18:1) [endoplasmic reticulum membrane] -> 1-acylglycerophosphoethanolamine (18:1) [lipid particle]. 1-acylglycerophosphoethanolamine (18:1) transport, ER membrane-lipid particle, no gene assigned.
- 1-acylglycerophosphoethanolamine (18:1) [lipid particle] -> 1-acylglycerophosphoethanolamine (18:1) [endoplasmic reticulum membrane]. 1-acylglycerophosphoethanolamine (18:1) transport, ER membrane-lipid particle (reversible), no gene assigned.
- 0.606064 Ala-tRNA(Ala) + 0.212281 Arg-tRNA(Arg) + 0.134343 Asn-tRNA(Asn) + 0.392991 Asp-tRNA(Asp) + 0.00871845 Cys-tRNA(Cys) + 0.139231 Gln-tRNA(Gln) + 0.398671 Glu-tRNA(Glu) + 0.383611 Gly-tRNA(Gly) + 0.0875808 His-tRNA(His) + 0.254553 Ile-tRNA(Ile) + 0.391537 Leu-tRNA(Leu) + 0.378064 Lys-tRNA(Lys) + 0.0669736 Met-tRNA(Met) + 0.176879 Phe-tRNA(Phe) + 0.217565 Pro-tRNA(Pro) + 0.244909 Ser-tRNA(Ser) + 0.252836 Thr-tRNA(Thr) + 0.0375158 Trp-tRNA(Trp) + 0.13474 Tyr-tRNA(Tyr) + 0.349531 Val-tRNA(Val) -> 0.606064 tRNA(Ala) + 0.212281 tRNA(Arg) + 0.134343 tRNA(Asn) + 0.392991 tRNA(Asp) + 0.00871845 tRNA(Cys) + 0.139231 tRNA(Gln) + 0.398671 tRNA(Glu) + 0.383611 tRNA(Gly) + 0.0875808 tRNA(His) + 0.254553 tRNA(Ile) + 0.391537 tRNA(Leu) + 0.378064 tRNA(Lys) + 0.0669736 tRNA(Met) + 0.176879 tRNA(Phe) + 0.217565 tRNA(Pro) + 0.244909 tRNA(Ser) + 0.252836 tRNA(Thr) + 0.0375158 tRNA(Trp) + 0.13474 tRNA(Tyr) + 0.349531 tRNA(Val) + protein in the cytoplasm. protein pseudoreaction, no gene assigned.
- H+ + tRNA(Arg) + L-Arginyl-protein -> Arg-tRNA(Arg) + Protein in the cytoplasm. L-arginyl-tRNA(Arg):protein arginyltransferase (reversible) (EC 2.3.2.8), encoded by ATE1.
- Arg-tRNA(Arg) + Protein -> H+ + tRNA(Arg) + L-Arginyl-protein in the cytoplasm. L-arginyl-tRNA(Arg):protein arginyltransferase (EC 2.3.2.8), encoded by ATE1.
- (R)-acetoin + NAD -> H+ + NADH + diacetyl in the cytoplasm. (R)-Acetoin:NAD+ oxidoreductase (EC 1.1.1.303), encoded by BDH2.
- H+ + NADH + diacetyl -> (R)-acetoin + NAD in the cytoplasm. (R)-Acetoin:NAD+ oxidoreductase (reversible) (EC 1.1.1.303), encoded by BDH2.
- (R)-acetoin [cytoplasm] + H+ [cytoplasm] -> H+ [nucleus] + (R)-acetoin [nucleus]. (R)-acetoin transport, no gene assigned.
- NAD [nucleus] + (R)-acetoin [nucleus] -> H+ [cytoplasm] + diacetyl [nucleus] + NADH [nucleus]. Probable diacetyl reductase [(R)-acetoin forming] 2 (EC 1.1.1.303), encoded by BDH2.
- H+ [cytoplasm] + diacetyl [nucleus] + NADH [nucleus] -> NAD [nucleus] + (R)-acetoin [nucleus]. Probable diacetyl reductase [(R)-acetoin forming] 2 (EC 1.1.1.303) (reversible), encoded by BDH2.
- H+ [nucleus] + (R)-acetoin [nucleus] -> (R)-acetoin [cytoplasm] + H+ [cytoplasm]. (R)-acetoin transport (reversible), no gene assigned.
- H2O + ADP-D-ribose 1''-phosphate -> phosphate + ADP-ribose in the cytoplasm. ADP-ribose 1''-phosphate phosphatase (EC 3.1.3.84) (EC 3.2.2.-) ([Protein ADP-ribosylglutamate] hydrolase), encoded by YMR087W.
- H2O + ADP-ribose -> AMP + 2 H+ + D-ribofuranose 5-phosphate in the cytoplasm. ADP-ribose pyrophosphatase (EC 3.6.1.13) (ADP-ribose diphosphatase) (ADP-ribose phosphohydrolase) (Adenosine diphosphoribose pyrophosphatase) (ADPR-PPase), encoded by YSA1.
- AMP + 2 H+ + D-ribofuranose 5-phosphate -> H2O + ADP-ribose in the cytoplasm. ADP-ribose pyrophosphatase (EC 3.6.1.13) (ADP-ribose diphosphatase) (ADP-ribose phosphohydrolase) (Adenosine diphosphoribose pyrophosphatase) (ADPR-PPase) (reversible), encoded by YSA1.
- ADP-ribose [cytoplasm] -> ADP-ribose [nucleus]. ADP-ribose transport, no gene assigned.
- ADP-ribose [nucleus] -> ADP-ribose [cytoplasm]. ADP-ribose transport (reversible), no gene assigned.
- phosphate + ADP-ribose -> H2O + ADP-D-ribose 1''-phosphate in the cytoplasm. ADP-ribose 1''-phosphate phosphatase (EC 3.1.3.84) (EC 3.2.2.-) ([Protein ADP-ribosylglutamate] hydrolase) (reversible), encoded by YMR087W.
- cholesterol [endoplasmic reticulum] -> cholesterol [endoplasmic reticulum membrane]. Probable ATP-dependent permease, encoded by ADP1.
- cholesterol [endoplasmic reticulum membrane] -> cholesterol [endoplasmic reticulum]. Probable ATP-dependent permease (reversible), encoded by ADP1.
- NAD + 3-chlorobenzyl alcohol -> H+ + NADH + 3-chlorobenzaldehyde in the cytoplasm. Putative aryl-alcohol dehydrogenase AAD3 (EC 1.1.1.-), encoded by AAD4 or AAD10 or AAD14 or YPL088W.
- H+ + NADH + 3-chlorobenzaldehyde -> NAD + 3-chlorobenzyl alcohol in the cytoplasm. Putative aryl-alcohol dehydrogenase AAD3 (EC 1.1.1.-) (reversible), encoded by AAD4 or AAD10 or AAD14 or YPL088W.
- NAD + 3-hydroxybenzyl alcohol -> H+ + NADH + 3-hydroxybenzaldehyde in the cytoplasm. Putative aryl-alcohol dehydrogenase AAD3 (EC 1.1.1.-), encoded by AAD4 or AAD10 or AAD14 or YPL088W.
- H+ + NADH + 3-hydroxybenzaldehyde -> NAD + 3-hydroxybenzyl alcohol in the cytoplasm. Putative aryl-alcohol dehydrogenase AAD3 (EC 1.1.1.-) (reversible), encoded by AAD4 or AAD10 or AAD14 or YPL088W.
- NAD + 3-methylbenzyl alcohol -> H+ + NADH + 3-methylbenzaldehyde in the cytoplasm. Putative aryl-alcohol dehydrogenase AAD3 (EC 1.1.1.-), encoded by AAD4 or AAD10 or AAD14 or YPL088W.
- H+ + NADH + 3-methylbenzaldehyde -> NAD + 3-methylbenzyl alcohol in the cytoplasm. Putative aryl-alcohol dehydrogenase AAD3 (EC 1.1.1.-) (reversible), encoded by AAD4 or AAD10 or AAD14 or YPL088W.
- NAD + 4-isopropylbenzyl alcohol -> H+ + NADH + p-cumic aldehyde in the cytoplasm. Putative aryl-alcohol dehydrogenase AAD3 (EC 1.1.1.-), encoded by AAD4 or AAD10 or AAD14 or YPL088W.
- H+ + NADH + p-cumic aldehyde -> NAD + 4-isopropylbenzyl alcohol in the cytoplasm. Putative aryl-alcohol dehydrogenase AAD3 (EC 1.1.1.-) (reversible), encoded by AAD4 or AAD10 or AAD14 or YPL088W.
- NAD + 4-methylbenzyl alcohol -> H+ + NADH + 4-methylbenzaldehyde in the cytoplasm. Putative aryl-alcohol dehydrogenase AAD3 (EC 1.1.1.-), encoded by AAD4 or AAD10 or AAD14 or YPL088W.
- H+ + NADH + 4-methylbenzaldehyde -> NAD + 4-methylbenzyl alcohol in the cytoplasm. Putative aryl-alcohol dehydrogenase AAD3 (EC 1.1.1.-) (reversible), encoded by AAD4 or AAD10 or AAD14 or YPL088W.
- NAD + benzyl alcohol -> H+ + NADH + benzaldehyde in the cytoplasm. Benzyl alcohol:NAD+ oxidoreductase (EC 1.1.1.-), encoded by AAD4 or AAD10 or AAD14 or YPL088W.
- H+ + NADH + benzaldehyde -> NAD + benzyl alcohol in the cytoplasm. Benzyl alcohol:NAD+ oxidoreductase (reversible) (EC 1.1.1.-), encoded by AAD4 or AAD10 or AAD14 or YPL088W.
- 4a-Hydroxytetrahydrobiopterin -> H2O + Dihydrobiopterin in the mitochondrion. 4a-hydroxytetrahydrobiopterin hydro-lyase (EC 4.2.1.96), encoded by YHL018W.
- H2O + Dihydrobiopterin -> 4a-Hydroxytetrahydrobiopterin in the mitochondrion. 4a-hydroxytetrahydrobiopterin hydro-lyase (reversible) (EC 4.2.1.96), encoded by YHL018W.
- H2O + 2-deoxy-D-glucose 6-phosphate -> phosphate + 2-deoxy-D-glucose in the cytoplasm. 2-Deoxy-D-glucose 6-phosphate phosphohydrolase (EC 3.1.3.68), encoded by DOG2 or DOG1.
- phosphate + 2-deoxy-D-glucose -> H2O + 2-deoxy-D-glucose 6-phosphate in the cytoplasm. 2-Deoxy-D-glucose 6-phosphate phosphohydrolase (reversible) (EC 3.1.3.68), encoded by DOG2 or DOG1.
- Zn(2+) [cytoplasm] -> Zn(2+) [endoplasmic reticulum]. Zinc transporter YKE4, encoded by YKE4.
- Zn(2+) [endoplasmic reticulum] -> Zn(2+) [cytoplasm]. Zinc transporter YKE4 (reversible), encoded by YKE4.
- H+ [cytoplasm] + Zn(2+) [cytoplasm] -> H+ [extracellular] + Zn(2+) [extracellular]. Zn(2+) transport (reversible), encoded by ZRT1 or ZRT2.
- H+ [extracellular] + Zn(2+) [extracellular] -> H+ [cytoplasm] + Zn(2+) [cytoplasm]. Zn(2+) transport, encoded by ZRT1 or ZRT2.
- Zn(2+) [mitochondrion] -> Zn(2+) [vacuole]. Zinc transporter YKE4, encoded by ZRC1 or COT1.
- Zn(2+) [vacuole] -> Zn(2+) [mitochondrion]. Zinc transporter YKE4 (reversible), encoded by ZRC1 or COT1.
- ATP [cytoplasm] + H2O [cytoplasm] + sterols [extracellular] -> ADP [cytoplasm] + H+ [cytoplasm] + phosphate [cytoplasm] + sterols [cytoplasm]. Broad-range acid phosphatase DET1 (EC 3.1.3.-) (Decreased ergosterol transport protein 1), encoded by DET1 or YOL075C.
- ADP [cytoplasm] + H+ [cytoplasm] + phosphate [cytoplasm] + sterols [cytoplasm] -> ATP [cytoplasm] + H2O [cytoplasm] + sterols [extracellular]. Broad-range acid phosphatase DET1 (EC 3.1.3.-) (Decreased ergosterol transport protein 1) (reversible), encoded by DET1 or YOL075C.
- Acyl-CoA + 1-acyl-sn-glycerol 3-phosphate -> CoA + 1,2-diacyl-sn-glycerol 3-phosphate in the endoplasmic reticulum. acyl-CoA:sn-glycerol-3-phosphate 1-O-acyltransferase (EC 2.3.1.51), encoded by LOA1.
- CoA + 1,2-diacyl-sn-glycerol 3-phosphate -> Acyl-CoA + 1-acyl-sn-glycerol 3-phosphate in the endoplasmic reticulum. acyl-CoA:sn-glycerol-3-phosphate 1-O-acyltransferase (reversible) (EC 2.3.1.51), encoded by LOA1.
- H+ + H2O + 8-oxo-dGTP -> diphosphate + 8-oxo-dGMP in the peroxisome. 8-oxo-dGTP diphosphohydrolase (EC 3.6.1.55), encoded by PCD1.
- diphosphate + 8-oxo-dGMP -> H+ + H2O + 8-oxo-dGTP in the peroxisome. 8-oxo-dGTP diphosphohydrolase (reversible) (EC 3.6.1.55), encoded by PCD1.
- D-glyceraldehyde + H2O + NAD -> 2 H+ + NADH + D-Glycerate in the cytoplasm. D-Glyceraldehyde:NAD+ oxidoreductase (EC 1.2.1.3), encoded by HFD1.